Target: Csta
Organism: Rattus norvegicus (translated from human by orthology)
Identifier: A0A8I5ZJJ2

Regulation collected from pathway and interaction resources:
Fos (Protein c-Fos) induces transcription of Csta [DoRothEA-A, HTRI, HTRIdb, TRRUST, DoRothEA confidence A; PMID 9651321]
Jun (Transcription factor Jun) induces transcription of Csta [DoRothEA-A, HTRI, HTRIdb, TRRUST, DoRothEA confidence A; PMID 9651321]
Jund (Transcription factor JunD) induces transcription of Csta [DoRothEA-A, HTRI, HTRIdb, TRRUST, DoRothEA confidence A; PMID 9651321]
Tfap2c induces transcription of Csta [DoRothEA-A, ExTRI, GEREDB, HTRI, HTRIdb, NTNU.Curated, RegNetwork, TRED, TRRUST, DoRothEA confidence A; PMID 11095974]
Binding partners, no direction known: Csta [HINT, HPRD; PMID 11532941, 20860624]; Ctsb [HINT, HPRD, Lit-BM-17, SPIKE; PMID 10353845, 14503883, 20860624, 33961781, 9585570, 16189514]; Ctsh [BioGRID, HINT, HPRD, SPIKE; PMID 12581647, 33961781, 16189514]; Ctsl [BioGRID, HINT, HPRD, SPIKE; PMID 12921779, 33961781, 9585570, 16189514]; Ptn [HPRD, SPIKE; PMID 16169070, 16713569]